A KEGG organism pathway
Organism: Klebsiella planticola (Prokaryotes > Bacteria > Enterobacteria > Klebsiella)
Derived from the reference map by orthology, which does not show that the pathway is active here.

Genes:
- B1209_06110: ribonuclease 3 [K03685; EC 3.1.26.3]
- B1209_24750: oligoribonuclease [K13288; EC 3.1.-.-]

This pathway is Ribosome biogenesis in eukaryotes - Klebsiella planticola.
KEGG pathway rpln03008
Class: Genetic Information Processing > Translation
